Organism: Mannheimia bovis. Proteins placed by automatic annotation (unreviewed entries).

Sub-pathway: 2-amino-4-hydroxy-6-hydroxymethyl-7,8-dihydropteridine diphosphate from 7,8-dihydroneopterin triphosphate
Step 3 of 4: dihydroneopterin aldolase (EC 4.1.2.25); 7,8-dihydroneopterin epimerase (EC 5.1.99.8). Genes: folB (ICJ55_05955, A0A7H1C010)
  7,8-dihydroneopterin = 6-hydroxymethyl-7,8-dihydropterin + glycolaldehyde [RHEA:10540]
  7,8-dihydroneopterin = 7,8-dihydromonapterin [RHEA:45328]

Sub-pathway: 7,8-dihydrofolate from 2-amino-4-hydroxy-6-hydroxymethyl-7,8-dihydropteridine diphosphate and 4-aminobenzoate
Step 1 of 2: dihydropteroate synthase (EC 2.5.1.15). Genes: folP (ICJ55_03765, A0A7H1C4F8)
  (7,8-dihydropterin-6-yl)methyl diphosphate + 4-aminobenzoate = 7,8-dihydropteroate + diphosphate [RHEA:19949]
Step 2 of 2: tetrahydrofolate synthase (EC 6.3.2.17); dihydrofolate synthase (EC 6.3.2.12). Genes: folC (ICJ55_07760, A0A7H1C0Z0)
  (6S)-5,6,7,8-tetrahydrofolyl-(gamma-L-Glu)(n) + L-glutamate + ATP = (6S)-5,6,7,8-tetrahydrofolyl-(gamma-L-Glu)(n+1) + ADP + phosphate + H(+) [RHEA:10580]
  7,8-dihydropteroate + L-glutamate + ATP = 7,8-dihydrofolate + ADP + phosphate + H(+) [RHEA:23584]
  10-formyltetrahydrofolyl-(gamma-L-Glu)(n) + L-glutamate + ATP = 10-formyltetrahydrofolyl-(gamma-L-Glu)(n+1) + ADP + phosphate + H(+) [RHEA:51904]
  (6R)-5,10-methylenetetrahydrofolyl-(gamma-L-Glu)(n) + L-glutamate + ATP = (6R)-5,10-methylenetetrahydrofolyl-(gamma-L-Glu)(n+1) + ADP + phosphate + H(+) [RHEA:51912]

Sub-pathway: 5,6,7,8-tetrahydrofolate from 7,8-dihydrofolate
Step 1 of 1: dihydrofolate reductase (EC 1.5.1.3). Genes: ICJ55_08895 (A0A7H1C1J6)
  (6S)-5,6,7,8-tetrahydrofolate + NADP(+) = 7,8-dihydrofolate + NADPH + H(+) [RHEA:15009]

Not placed at a step:
Other members. Genes: folK (ICJ55_05145, A0A7H1C558)

Pathway: tetrahydrofolate biosynthesis (cofactor biosynthesis) in Mannheimia bovis.
